volatile esters biosynthesis (during fruit ripening)

Organism: Helianthus annuus
Source: SunflowerCyc enzyme list, placed on PMN pathways by enzyme name (computationally predicted pathway/genome database)

Identifier: PWY-6801
Synonyms: ethylene-stimulated fruit ester biosynthesis
Pathway class: Metabolic Clusters; Phenylpropanoid Derivative Biosynthesis
Expected taxonomic range: Viridiplantae
Expected taxonomic range: Viridiplantae
References: PMID 21450321, 9177311, 20189207

Summary (from the reference record of this pathway):
The plant hormone ethylene plays an important role in the fruit ripening stages of climacteric fruits. It triggers the formation of complex sets of flavor and aroma volatiles at specific stages of fruit ripening [PMID 9177311]. In kiwi fruits, volatile esters are formed by the action of acyltransferases belonging to BAHD (benzyl alcohol-acetyl-, anthocyanin-O-hydroxy-cinnamoyl-, anthranilate-N-hydroxycinnamoyl/benzoyl-, deacetyl-vindoline) superfamily. The BAHD proteins use Coenzyme A (CoA)-thioesters as acyl donors, and one sub group of alcohol acyltransferases produce volatile esters that are associated with fruity aroma. The alcohol acylation of ripening specific acyltransferases was molecularly analyzed [PMID 21450321]. The fruit ester profiles of the kiwifruit cultivars reach peak levels at the soft end of their eating firmness stage [PMID 9177311]. Methylsulfanyl alkanoate and benzoate esters are part of the volatile profiles of kiwifruit [PMID 20189207]. ethanol is the major alcohol detected in kiwi cultivars and nearly 50% of volatile esters are ethyl esters. About this pathway The changes of volatile profiles in response to ethylene is well researched, and the above pathway documents the volatile ester formation during specific fruit ripening stages. The substrate preferences of the alcohol acyltransferase (AAT) was analyzed and found to be variable in the AAT transcripts of kiwifruit. AT16 possessed benzoyl-CoA:alcohol O-acyltransferase activity and AT9 has an acetyl-CoA:alcohol O-acyltransferase activity. Although ethanol is the main alcohol in ripe kiwifruit, AT16 and AT9 were more reactive with n-butanol as compared to ethanol [PMID 21450321].

Reaction steps:
1. butan-1-ol + acetyl-CoA => butyl acetate + coenzyme A (EC 2.3.1.84; RXN-12362)
   enzyme: butanol acetyltransferase, encoded by HanXRQChr05g0151281, HanXRQChr13g0396551, HanXRQChr14g0459441, HanXRQChr03g0069661, HanXRQChr15g0496061
2. benzyl alcohol + benzoyl-CoA => benzyl benzoate + coenzyme A (EC 2.3.1.196; RXN-6724)
   enzyme: benzoyl-CoA:benzyl alcohol benzoyltransferase, encoded by HanXRQChr13g0401711, HanXRQChr00c0215g0572691, HanXRQChr01g0027341, HanXRQChr01g0026951, HanXRQChr01g0026971, HanXRQChr01g0026961, HanXRQChr03g0069671, HanXRQChr11g0348091, HanXRQChr11g0349711, HanXRQChr11g0348071, HanXRQChr11g0349541, HanXRQChr11g0349671, HanXRQChr11g0349551, HanXRQChr11g0348111, HanXRQChr11g0348121, HanXRQChr11g0349561, HanXRQChr11g0348061, HanXRQChr11g0349681, HanXRQChr11g0349691, HanXRQChr11g0349721, HanXRQChr11g0349821, HanXRQChr11g0349851
3. benzoyl-CoA + butan-1-ol => butyl benzoate + coenzyme A (EC 2.3.1.84; RXN-18667)
   no enzyme is linked to this step in the database
4. propanoyl-CoA + butan-1-ol => butyl propanoate + coenzyme A (EC 2.3.1.84; RXN-18668)
   enzyme: propanoyl-CoA:butanol O-propanoyltransferase, encoded by HanXRQChr05g0151281, HanXRQChr13g0396551, HanXRQChr14g0459441, HanXRQChr03g0069661, HanXRQChr15g0496061
5. acetyl-CoA + propan-1-ol => propyl acetate + coenzyme A (EC 2.3.1.84; RXN-18669)
   enzyme: acetyl-CoA:propanol O-acetyltransferase, encoded by HanXRQChr05g0151281, HanXRQChr13g0396551, HanXRQChr14g0459441, HanXRQChr03g0069661, HanXRQChr15g0496061
6. propanoyl-CoA + ethanol => ethyl propanoate + coenzyme A (EC 2.3.1.84; RXN-18670)
   enzyme: propanoyl-CoA:ethanol O-propanoyltransferase, encoded by HanXRQChr05g0151281, HanXRQChr13g0396551, HanXRQChr14g0459441, HanXRQChr03g0069661, HanXRQChr15g0496061
7. benzoyl-CoA + propan-1-ol => propyl benzoate + coenzyme A (EC 2.3.1.84; RXN-18671)
   no enzyme is linked to this step in the database

Genes (27): HanXRQChr05g0151281, HanXRQChr13g0396551, HanXRQChr14g0459441, HanXRQChr03g0069661, HanXRQChr15g0496061, HanXRQChr13g0401711, HanXRQChr00c0215g0572691, HanXRQChr01g0027341, HanXRQChr01g0026951, HanXRQChr01g0026971, HanXRQChr01g0026961, HanXRQChr03g0069671, HanXRQChr11g0348091, HanXRQChr11g0349711, HanXRQChr11g0348071, HanXRQChr11g0349541, HanXRQChr11g0349671, HanXRQChr11g0349551, HanXRQChr11g0348111, HanXRQChr11g0348121, HanXRQChr11g0349561, HanXRQChr11g0348061, HanXRQChr11g0349681, HanXRQChr11g0349691, HanXRQChr11g0349721, HanXRQChr11g0349821, HanXRQChr11g0349851
